MapMan bin: Vesicle trafficking > post-Golgi trafficking > vacuolar protein sorting > regulatory factor (COV1)
Species: Carpinus fangiana
Database: MapMan bin assignment (PLAZA 5.0)
Identifier: 22.3.3.3
Parent bin: Vesicle trafficking > post-Golgi trafficking > vacuolar protein sorting

Genes assigned to this bin (2):
- Cfa018303
- Cfa003242
